A KEGG organism pathway
Organism: Natrialba magadii (Prokaryotes > Archaea > Methanobacteriota > Natrialba)
The steps and any description are KEGG's general ones. This genome's genes are matched to them by orthology.

[Reactions]
- trans,trans-Farnesyl diphosphate => Presqualene diphosphate. 2 trans,trans-Farnesyl diphosphate <=> Diphosphate + Presqualene diphosphate (R00702, EC 2.5.1.21). Catalysed by farnesyl-diphosphate farnesyltransferase: fdfT (Nmag_2309).
- Presqualene diphosphate => Squalene. Presqualene diphosphate + NADPH + H+ <=> Diphosphate + Squalene + NADP+ (R02872, EC 2.5.1.21). Catalysed by farnesyl-diphosphate farnesyltransferase: fdfT.

The pathway described above: Sesquiterpenoid and triterpenoid biosynthesis - Natrialba magadii
KEGG pathway nmg00909
Class: Metabolism > Metabolism of terpenoids and polyketides
